One subsystem of AGORA2 Bacteroides eggerthii DSM 20697, a genome-scale metabolic model of Bacteroides eggerthii DSM 20697, version 2.01: 4 reactions and 2 genes.

- 1D-myo-inositol 1-phosphate(2-) ⇌ D-Glucose 6-phosphate in the cytosol. Myo-inositol-1-phosphate isomerase (EC 5.5.1.4), encoded by 483216.6.peg.2583. MetaNetX MNXR69445.
- H2O + 1D-myo-inositol 1-phosphate(2-) → myo-inositol + phosphate in the cytosol. Myo-Inositol 1-Phosphatase (EC 3.1.3.25), encoded by 483216.6.peg.2828. Rhea 27673; KEGG R01185; MetaNetX MNXR101570.
- H2O + 1D-myo-inositol 3-phosphate(2-) → myo-inositol + phosphate in the cytosol. Myo-Inositol 3-Phosphatase (EC 3.1.3.25), encoded by 483216.6.peg.2828. Rhea 30742; KEGG R01187; MetaNetX MNXR101574.
- H2O + 1D-myo-inositol 4-phosphate(2-) → myo-inositol + phosphate in the cytosol. Myo-Inositol 4-Phosphatase (EC 3.1.3.25), encoded by 483216.6.peg.2828. Rhea 30738; KEGG R01186; MetaNetX MNXR101579.

Subsystem: Inositol phosphate metabolism